Path2Models BMID000000141885: Cysteine and methionine metabolism
Organism: Marinomonas sp. (strain MWYL1)
37 reactions and 45 genes.
The model assigns no subsystems; reactions are grouped by the KEGG pathway of their KEGG reaction, so a group may be only a fragment of its pathway. Arrows are two-way because the pipeline did not curate directions.

1. ATP:L-aspartate 4-phosphotransferase (MNXR861_i), EC 2.7.2.4
   ATP + L-aspartate(1-) <=> 4-phosphonato-L-aspartic acid(2-) + ADP  (intracellular)
   Genes: Mmwyl1_1162 or Mmwyl1_3627 or MetaCyc_GHKD_1172_MONOMER or MetaCyc_GHKD_3708_MONOMER

2. L-Aspartate-4-semialdehyde:NADP+ oxidoreductase (phosphorylating) (MNXR832_i), EC 1.2.1.11
   H(+) + 4-phosphonato-L-aspartic acid(2-) + NADPH <=> L-aspartate 4-semialdehyde + NADP(+) + phosphate  (intracellular)
   Genes: Mmwyl1_2094 or MetaCyc_GHKD_2117_MONOMER

3. L-Homoserine:NAD+ oxidoreductase (MNXR3044_i), EC 1.1.1.3
   H(+) + NADH(2-) + L-aspartate 4-semialdehyde <=> L-homoserine zwitterion + NAD(+)  (intracellular)
   Genes: Mmwyl1_3765

4. L-homoserine:NADP+ oxidoreductase (MNXR3045_i), EC 1.1.1.3
   H(+) + L-aspartate 4-semialdehyde + NADPH <=> L-homoserine zwitterion + NADP(+)  (intracellular)
   Genes: Mmwyl1_3765 or MetaCyc_GHKD_3847_MONOMER

5. Acetyl-CoA:L-homoserine O-acetyltransferase (MNXR3046_i), EC 2.3.1.31
   CoA + O-acetyl-L-homoserine zwitterion <=> acetyl-CoA(4-) + L-homoserine zwitterion  (intracellular)
   Genes: Mmwyl1_4332 or MetaCyc_GHKD_4443_MONOMER

6. acetyl-CoA:L-serine O-acetyltransferase (MNXR4808_i), EC 2.3.1.30
   CoA + O-acetyl-L-serine zwitterion <=> acetyl-CoA(4-) + L-serine  (intracellular)
   Genes: Mmwyl1_3403 or MetaCyc_GHKD_3472_MONOMER

7. L-Serine hydro-lyase (MNXR4815_i), EC 4.3.1.17
   2-aminoacrylic acid + H2O <=> L-serine  (intracellular)
   Genes: Mmwyl1_3280

8. L-serine hydro-lyase (adding homocysteine; L-cystathionine-forming) (MNXR1363_i), EC 4.2.1.22
   H2O + L-cystathionine dizwitterion <=> homocysteine zwitterion + L-serine  (intracellular)
   Genes: MetaCyc_GHKD_1261_MONOMER or MetaCyc_GHKD_2564_MONOMER

9. O4-succinyl-L-homoserine:hydrogen sulfide S-(3-amino-3-carboxypropyl)transferase (MNXR32404_i), EC 2.5.1.-, 2.5.1.48, 4.2.99.9
   O-succinyl-L-homoserinate(1-) + hydrogen sulfide <=> homocysteine zwitterion + succinate(2-)  (intracellular)
   Genes: Mmwyl1_2049 or Mmwyl1_3697

10. 5-Methyltetrahydrofolate:L-homocysteine S-methyltransferase (MNXR3495_i), EC 2.1.1.13, 2.1.1.14
   L-methionine zwitterion + (6S)-5,6,7,8-tetrahydrofolate <=> homocysteine zwitterion + 5-methyltetrahydrofolate(2-)  (intracellular)
   Genes: Mmwyl1_2169 or Mmwyl1_0388 or MetaCyc_GHKD_2192_MONOMER

11. L-cystathionine L-homocysteine-lyase (deaminating; pyruvate-forming) (MNXR1361_i), EC 4.4.1.8
   H2O + L-cystathionine dizwitterion <=> homocysteine zwitterion + NH4(+) + pyruvate  (intracellular)
   Genes: Mmwyl1_3512 or Mmwyl1_3936 or MetaCyc_GHKD_4027_MONOMER

12. 5-Methyltetrahydropteroyltri-L-glutamate:L-homocysteine S-methyltransferase (MNXR7613_i), EC 2.1.1.14
   homocysteine zwitterion + 5-methyltetrahydropteroyltri-L-glutamate(4-) <=> tetrahydropteroyltri-L-glutamate(4-) + L-methionine zwitterion  (intracellular)
   Genes: Mmwyl1_0388 or Mmwyl1_2169 or MetaCyc_GHKD_388_MONOMER or MetaCyc_GHKD_2192_MONOMER

13. ATP:L-methionine S-adenosyltransferase (MNXR3487_i), EC 2.5.1.6
   H2O + ATP + L-methionine zwitterion <=> diphosphate(3-) + S-adenosyl-L-methionine + phosphate  (intracellular)
   Genes: Mmwyl1_4320 or MetaCyc_GHKD_4431_MONOMER

14. S-Adenosyl-L-methionine:DNA (cytosine-5-)-methyltransferase (MNXR59724_i), EC 2.1.1.37
   H(+) + a DNA 5-methylcytosine + S-adenosyl-L-homocysteine <=> DNA-Cytosines + S-adenosyl-L-methionine  (intracellular)
   Genes: Mmwyl1_4374 or MetaCyc_GHKD_4485_MONOMER

15. S-Adenosyl-L-methionine:L-homocysteine S-methyltransferase (MNXR2929_i), EC 2.1.1.-, 2.1.1.10
   H(+) + S-adenosyl-L-homocysteine + L-methionine zwitterion <=> homocysteine zwitterion + S-adenosyl-L-methionine  (intracellular)
   Genes: Mmwyl1_0388 or Mmwyl1_2169 or MetaCyc_GHKD_388_MONOMER or MetaCyc_GHKD_2992_MONOMER

16. S-adenosyl-L-methionine carboxy-lyase [(5-deoxy-5-adenosyl)(3-aminopropyl)methylsulfonium-forming] (MNXR484_i), EC 4.1.1.50
   H(+) + S-adenosyl-L-methionine <=> CO(2) + S-adenosylmethioninaminium  (intracellular)

17. S-adenosylmethioninamine:spermidine 3-aminopropyltransferase (MNXR4895_i), EC 2.5.1.16, 2.5.1.22
   H(+) + 5'-S-methyl-5'-thioadenosine + spermine(4+) <=> spermidine(3+) + S-adenosylmethioninaminium  (intracellular)
   Genes: MetaCyc_GHKD_2183_MONOMER

18. S-(5-deoxy-D-ribos-5-yl)-L-homocysteine homocysteine-lyase [(4S)-4,5-dihydroxypentan-2,3-dione-forming] (MNXR4623_i), EC 4.4.1.21
   homocysteine zwitterion + (S)-4,5-dihydroxypentane-2,3-dione <=> S-(5-deoxy-D-ribos-5-yl)-L-homocysteine zwitterion  (intracellular)
   Genes: Mmwyl1_1324 or MetaCyc_GHKD_1334_MONOMER

19. S-Adenosyl-L-homocysteine homocysteinylribohydrolase (MNXR579_i), EC 3.2.2.9
   adenine + S-(5-deoxy-D-ribos-5-yl)-L-homocysteine zwitterion <=> S-adenosyl-L-homocysteine + H2O  (intracellular)
   Genes: Mmwyl1_4313 or MetaCyc_GHKD_4423_MONOMER

20. O-acetyl-L-homoserine acetate-lyase (L-homocysteine forming) (MNXR14935_i), EC 2.5.1.49
   H(+) + thioredoxin + trioxidosulfanidosulfate(1-) + O-acetyl-L-homoserine zwitterion <=> homocysteine zwitterion + thioredoxin disulfide + acetate + HSO(3)(-)  (intracellular)
   Genes: Mmwyl1_3697 or Mmwyl1_1496

21. O3-acetyl-L-serine:hydrogen-sulfide 2-amino-2-carboxyethyltransferase (MNXR30965_i), EC 2.5.1.47, 2.5.1.49, 2.5.1.65, 4.2.99.8
   acetate + L-cysteine zwitterion <=> O-acetyl-L-serine zwitterion + hydrogen sulfide  (intracellular)
   Genes: Mmwyl1_1251 or Mmwyl1_2520 or MetaCyc_GHKD_1261_MONOMER or MetaCyc_GHKD_2564_MONOMER

22. O3-Acetyl-L-serine acetate-lyase (adding hydrogen sulfide) (MNXR1354_i), EC 2.5.1.47, 2.5.1.48
   H(+) + S-sulfo-L-cysteine + acetate <=> trioxidosulfanidosulfate(1-) + O-acetyl-L-serine zwitterion  (intracellular)
   Genes: Mmwyl1_1251 or MetaCyc_GHKD_1261_MONOMER or MetaCyc_GHKD_2564_MONOMER

23. L-Cysteine hydrogen-sulfide-lyase (deaminating; pyruvate-forming) (MNXR32753_i), EC 4.1.99.1, 4.4.1.1, 4.4.1.8
   H2O + L-cysteine zwitterion <=> H(+) + NH4(+) + pyruvate + hydrogen sulfide  (intracellular)
   Genes: Mmwyl1_3512 or Mmwyl1_3936 or MetaCyc_GHKD_2072_MONOMER

24. O-acetyl-L-homoserine:hydrogen sulfide S-(3-amino-3-carboxypropyl)transferase (MNXR30666_i), EC 2.5.1.49, 4.2.99.10, 4.2.99.8
   O-acetyl-L-homoserine zwitterion + hydrogen sulfide <=> homocysteine zwitterion + acetate  (intracellular)
   Genes: Mmwyl1_1496 or Mmwyl1_3697 or MetaCyc_GHKD_2192_MONOMER or MetaCyc_GHKD_1511_MONOMER

25. O-Acetyl-L-homoserine succinate-lyase (adding cysteine) (MNXR3488_i), EC 2.5.1.48, 2.5.1.49, 4.2.99.9
   H(+) + acetate + L-cystathionine dizwitterion <=> L-cysteine zwitterion + O-acetyl-L-homoserine zwitterion  (intracellular)
   Genes: Mmwyl1_3697

26. L-cysteine:2-oxoglutarate aminotransferase (MNXR1357_i), EC 2.6.1.1
   2-oxoglutarate + L-cysteine zwitterion <=> 3-mercaptopyruvate + glutamate(1-)  (intracellular)
   Genes: Mmwyl1_3552 or Mmwyl1_4445

27. L-Cysteine:2-oxoglutarate aminotransferase (MNXR30967_i), EC 2.6.1.1, 2.6.1.3
   2-oxoglutarate + L-cysteine zwitterion <=> 3-mercaptopyruvate + L-glutamate  (intracellular)
   Genes: Mmwyl1_3552 or Mmwyl1_4445

28. L-cysteate:2-oxoglutarate aminotransferase (MNXR31786_i), EC 2.6.1.1
   2-oxoglutarate + L-cysteate(1-) <=> 3-sulfonatopyruvate(2-) + L-glutamate  (intracellular)
   Genes: Mmwyl1_3552 or Mmwyl1_4445 or MetaCyc_GHKD_3621_MONOMER or MetaCyc_GHKD_4556_MONOMER

29. 3-sulfino-L-alanine:2-oxoglutarate aminotransferase (MNXR54915_i), EC 2.6.1.-, 2.6.1.1
   2-oxoglutarate + 3-sulfino-L-alanine <=> 3-sulfinyl-pyruvate + L-glutamate  (intracellular)
   Genes: Mmwyl1_3552 or Mmwyl1_4445

30. O-Succinyl-L-homoserine succinate-lyase (adding cysteine) (MNXR4843_i), EC 2.5.1.48, 4.2.99.9
   H(+) + succinate(2-) + L-cystathionine dizwitterion <=> L-cysteine zwitterion + O-succinyl-L-homoserinate(1-)  (intracellular)
   Genes: Mmwyl1_3697 or MetaCyc_GHKD_3779_MONOMER

31. L-cystathionine cysteine-lyase (deaminating; 2-oxobutanoate-forming) (MNXR1358_i), EC 4.4.1.1
   H2O + L-cystathionine dizwitterion <=> NH4(+) + 2-oxobutanoate + L-cysteine zwitterion  (intracellular)
   Genes: MetaCyc_GHKD_2072_MONOMER

32. O-Succinyl-L-homoserine succinate-lyase (deaminating; 2-oxobutanoate-forming) (MNXR4845_i), EC 2.5.1.48, 4.2.99.9
   H(+) + H2O + O-succinyl-L-homoserinate(1-) <=> 2 H(+) + NH4(+) + 2-oxobutanoate + succinate(2-)  (intracellular)
   Genes: Mmwyl1_3697 or MetaCyc_GHKD_3779_MONOMER

33. L-Cystine L-Cysteine-lyase (deaminating) (MNXR1351_i), EC 4.4.1.1, 4.4.1.8
   H2O + L-cystine zwitterion <=> NH4(+) + pyruvate + 3-disulfanyl-L-alanine zwitterion  (intracellular)
   Genes: Mmwyl1_3512 or Mmwyl1_3936

34. D-cysteine sulfide-lyase (deaminating; pyruvate-forming) (MNXR33930_i), EC 4.4.1.15
   H2O + D-cysteine zwitterion <=> H(+) + NH4(+) + pyruvate + hydrogen sulfide  (intracellular)
   Genes: MetaCyc_GHKD_2185_MONOMER

35. Trimethylaminoacetate:L-homosysteine S-methyltransferase (MNXR949_i), EC 2.1.1.5
   homocysteine zwitterion + betaine <=> N,N-dimethylglycine zwitterion + L-methionine zwitterion  (intracellular)
   Genes: Mmwyl1_0388 or Mmwyl1_2169

36. Methylthioadenosine methylthioribohydrolase (MNXR55735_i), EC 3.2.2.16, 3.2.2.9
   adenine + 5-S-methyl-5-thio-alpha-D-ribofuranose <=> 5'-S-methyl-5'-thioadenosine + H2O  (intracellular)
   Genes: Mmwyl1_4313

37. 5-Methylthio-5-deoxy-D-ribose-1-phosphate ketol-isomerase (MNXR3650_i), EC 5.3.1.23
   S-methyl-5-thio-alpha-D-ribose 1-phosphate(2-) <=> S-methyl-5-thio-D-ribulose 1-phosphate(2-)  (intracellular)

Genes: Mmwyl1_1162, Mmwyl1_3627, MetaCyc_GHKD_1172_MONOMER, MetaCyc_GHKD_3708_MONOMER, Mmwyl1_2094, MetaCyc_GHKD_2117_MONOMER, Mmwyl1_3765, MetaCyc_GHKD_3847_MONOMER, Mmwyl1_2049, Mmwyl1_3697, Mmwyl1_4313, Mmwyl1_2169, Mmwyl1_0388, MetaCyc_GHKD_2192_MONOMER, Mmwyl1_3512, Mmwyl1_3936, MetaCyc_GHKD_4027_MONOMER, MetaCyc_GHKD_388_MONOMER, Mmwyl1_4320, MetaCyc_GHKD_4431_MONOMER, Mmwyl1_4374, MetaCyc_GHKD_4485_MONOMER, Mmwyl1_1324, MetaCyc_GHKD_1334_MONOMER, MetaCyc_GHKD_4423_MONOMER, Mmwyl1_1251, Mmwyl1_2520, MetaCyc_GHKD_1261_MONOMER, MetaCyc_GHKD_2564_MONOMER, Mmwyl1_3403, MetaCyc_GHKD_3472_MONOMER, Mmwyl1_3280, Mmwyl1_3552, Mmwyl1_4445, MetaCyc_GHKD_3621_MONOMER, MetaCyc_GHKD_4556_MONOMER, MetaCyc_GHKD_2072_MONOMER, Mmwyl1_4332, MetaCyc_GHKD_4443_MONOMER, MetaCyc_GHKD_3779_MONOMER, Mmwyl1_1496, MetaCyc_GHKD_1511_MONOMER, MetaCyc_GHKD_2992_MONOMER, MetaCyc_GHKD_2185_MONOMER, MetaCyc_GHKD_2183_MONOMER